ADP-L-glycero-beta-D-manno-heptose biosynthesis in Paraburkholderia caballeronis

Class: Nucleotide-sugar biosynthesis. Proteins placed by automatic annotation (unreviewed entries).

Sub-pathway: ADP-L-glycero-beta-D-manno-heptose from D-glycero-beta-D-manno-heptose 7-phosphate
Step 4 of 4: ADP-glyceromanno-heptose 6-epimerase (EC 5.1.3.20). Genes: hldD (SAMN05192542_12042, A0A1H7UQS8)
  ADP-D-glycero-beta-D-manno-heptose = ADP-L-glycero-beta-D-manno-heptose [RHEA:17577]
